Lipoprotein biosynthesis (diacylglyceryl transfer) in Lapidilactobacillus concavus DSM 17758

Class: Protein modification. Proteins placed by automatic annotation (unreviewed entries).

Member: phosphatidylglycerol--prolipoprotein diacylglyceryl transferase (EC 2.5.1.145). Genes: lgt (FC15_GL000773, A0A0R1W1A8)
  L-cysteinyl-[prolipoprotein] + a 1,2-diacyl-sn-glycero-3-phospho-(1'-sn-glycerol) = an S-1,2-diacyl-sn-glyceryl-L-cysteinyl-[prolipoprotein] + sn-glycerol 1-phosphate + H(+) [RHEA:56712]
